Organism: Lactiplantibacillus plantarum ZJ316, genome GCF_000338115.2 (Bacilli); 10 of 11 orthologous groups of one pathway present.

- PrsA, Phosphoribosylpyrophosphate synthetase (COG0462; EC 2.7.6.1): ZJ316_RS03040 (WP_003643830.1, 326 aa), ZJ316_RS10345 (WP_003645927.1, 321 aa)
- HisG, ATP phosphoribosyltransferase (COG0040; EC 2.4.2.17): ZJ316_RS11965 (WP_003642712.1, 218 aa)
- HisI2, Phosphoribosyl-ATP pyrophosphohydrolase (COG0140; EC 3.6.1.31): ZJ316_RS11930 (WP_003642719.1, 106 aa)
- HisI1, Phosphoribosyl-AMP cyclohydrolase (COG0139; EC 3.5.4.19): ZJ316_RS11935 (WP_003646591.1, 108 aa)
- HisA, Phosphoribosylformimino-5-aminoimidazole carboxamide ribonucleotide (ProFAR) isomerase (COG0106; EC 5.3.1.16): ZJ316_RS11945 (WP_003642716.1, 239 aa)
- HisF, Imidazole glycerol-phosphate, synthase subunit (COG0107; EC 4.3.2.10): ZJ316_RS11940 (WP_015380675.1, 252 aa)
- HisH, Imidazole glycerol-phosphate synthase, glutamine amidotransferase subunit (COG0118; EC 4.3.2.10): ZJ316_RS11950 (WP_003642715.1, 208 aa)
- HisB2, Imidazole glycerol-phosphate dehydratase (COG0131; EC 4.2.1.19): ZJ316_RS11955 (WP_003644682.1, 194 aa)
- HIS2, Histidinol phosphatase, PHP family (COG1387; EC 3.1.3.15): ZJ316_RS11975 (WP_027822746.1, 278 aa)
- HisD, Histidinol dehydrogenase (COG0141; EC 1.1.1.23): ZJ316_RS11960 (WP_015380676.1, 428 aa)
Not found in this genome: HisB1/GmhB (COG0241)

Pathway or system: Histidine biosynthesis.
